Degradation of flavonoids - Haloferax gibbonsii
KEGG pathway hgi00946
Organism: Haloferax gibbonsii (Prokaryotes > Archaea > Methanobacteriota > Haloferax)
The steps and any description are KEGG's general ones. This genome's genes are matched to them by orthology.
Only part of this genome's gene assignments is listed here.
Class: Metabolism > Biosynthesis of other secondary metabolites

Flavonoids are polyphenolic compounds with the C6-C3-C6 skeleton structure. Natural flavonoids, including their O-glycoside and C-glycoside forms, are synthesized as plant secondary metabolites and thus ubiquitously found in foods of plant origin. Because of the potential health benefits of dietary flavonoids, there has been much interest in characterizing the involvement of gut microbiome and identifying key metabolites and their interactions. For example, equol metabolized from soy products is known to have estrogenic activity.

## Reactions
- Daidzin => Daidzein. Daidzin + H2O <=> Daidzein + beta-D-Glucose (R13051, EC 3.2.1.21). Catalysed by beta-glucosidase: ABY42_10160, ABY42_10380, ABY42_10385, ABY42_15105.
- Genistin => Genistein. Genistin + H2O <=> Genistein + beta-D-Glucose (R13052, EC 3.2.1.21). Catalysed by beta-glucosidase: ABY42_10160, ABY42_10380, ABY42_10385, ABY42_15105.
- Isoquercitrin => Quercetin. Isoquercitrin + H2O <=> Quercetin + beta-D-Glucose (R13065, EC 3.2.1.21). Catalysed by beta-glucosidase: ABY42_10160, ABY42_10380, ABY42_10385, ABY42_15105.
- Naringenin 7-O-beta-D-glucoside => Naringenin. Naringenin 7-O-beta-D-glucoside + H2O <=> Naringenin + beta-D-Glucose (R13081, EC 3.2.1.21). Catalysed by beta-glucosidase: ABY42_10160, ABY42_10380, ABY42_10385, ABY42_15105.
